Organism: Mucilaginibacter terrigena. Proteins placed by automatic annotation (unreviewed entries).

Sub-pathway: menaquinol from 1,4-dihydroxy-2-naphthoate
Step 2 of 2: demethylmenaquinone methyltransferase (EC 2.1.1.163). Genes: ubiE (EWM62_03855, A0A4Q5LNZ0)
  a 2-demethylmenaquinol + S-adenosyl-L-methionine = a menaquinol + S-adenosyl-L-homocysteine + H(+) [RHEA:42640]

Not placed at a step:
Member: futalosine hydrolase (EC 3.2.2.26). Genes: mqnB (EWM62_15330, A0A4Q5LIF4)
  futalosine + H2O = dehypoxanthine futalosine + hypoxanthine [RHEA:25904]
Member: aminodeoxyfutalosine synthase (EC 2.5.1.120). Genes: mqnE (EWM62_02525, A0A4V1ZCE0)
  3-[(1-carboxyvinyl)-oxy]benzoate + S-adenosyl-L-methionine + H2O = 6-amino-6-deoxyfutalosine + hydrogencarbonate + L-methionine + H(+) [RHEA:33075]
Member: 5,8-dihydroxy-2-naphthoate synthase (EC 4.1.99.29). Genes: mqnD (EWM62_15325, A0A4Q5LIC9)
  cyclic dehypoxanthinylfutalosinate = 1,4-dihydroxy-6-naphthoate + dihydroxyacetone [RHEA:33087]
Member: chorismate dehydratase (EC 4.2.1.151). Genes: mqnA (EWM62_02515, A0A4Q5LSG9)
  chorismate = 3-[(1-carboxyvinyl)-oxy]benzoate + H2O [RHEA:40051]

Pathway: menaquinone biosynthesis (quinol/quinone metabolism) in Mucilaginibacter terrigena.
